Organism: Setaria italica
Source: MapMan bin assignment (PLAZA 5.0)

Genes assigned to this bin (2):
- Seita.2G079700
- Seita.9G044700

MapMan bin: Protein biosynthesis > ribosome biogenesis > small ribosomal subunit (SSU) > SSU proteome > component RPS2
Identifier: 17.1.3.1.2
Parent bin: Protein biosynthesis > ribosome biogenesis > small ribosomal subunit (SSU) > SSU proteome
